Organism: Campylobacter upsaliensis JV21
Category: Metabolite Pathway / Metabolic
Propagated by homology from SMP0002091

Proteins
Reductase; ATP-dependent Clp protease ATP-binding subunit ClpX; ClpX

Genes in the diagram
dkgB, clpX

Compounds and other labels in the diagram
(S)-Propane-1,2-diol; 2,5-Diketo-D-gluconate; Hydrogen Ion; Hydroxyacetone; L-Threonine; NAD; NADH; NADP; NADPH; Pyruvaldehyde

Description
Methylglyoxal, also known as pyruvaldehyde, is a cytotoxic compound derived from pyruvic acid. In E. coli, there are at least eight pathways that are responsible for the detoxification of methylglyoxal. The first reaction in this pathway is the reversible reduction of pyruvaldehyde to hydroxyacetone, along with the cofactor NADPH, catalyzed by an uncharacterized protein encoded by the yghZ gene, now known to be L-glyceraldehyde 3-phosphate reductase. Following this, hydroxyacetone is oxidized into (S)-propane-1,2-diol by the glycerol dehydrogenase enzyme, using NAD as a cofactor. Finally, (S)-propane-1,2-diol is transported into the periplasmic space.

Pathway: Methylglyoxal Degradation III (SMP0532354)